Organism: Lolium perenne
Source: MapMan bin assignment (PLAZA 5.0)

Hydrolase acting on ester bond (16):
V3.Lp_chr1_0G11202, V3.Lp_chr2_0G16282, V3.Lp_chr2_0G22386, V3.Lp_chr3_0G23882, V3.Lp_chr3_0G25110, V3.Lp_chr3_0G5198, V3.Lp_chr3_0G5202, V3.Lp_chr3_0G5216, V3.Lp_chr4_0G27830, V3.Lp_chr4_0G28598, V3.Lp_chr6_0G1728, V3.Lp_chr7_0.1G11506, V3.Lp_chr7_0.1G8990, V3.Lp_scaffold_1008G16, V3.Lp_scaffold_290G10, V3.Lp_scaffold_290G2

Glycosylase (166):
V3.Lp_chr1_0G13218, V3.Lp_chr1_0G13556, V3.Lp_chr1_0G13562, V3.Lp_chr1_0G13566, V3.Lp_chr1_0G13776, V3.Lp_chr1_0G15410, V3.Lp_chr1_0G15702, V3.Lp_chr1_0G16082, V3.Lp_chr1_0G16274, V3.Lp_chr1_0G16648, V3.Lp_chr1_0G1704, V3.Lp_chr1_0G17142, V3.Lp_chr1_0G3312, V3.Lp_chr1_0G6124, V3.Lp_chr1_0G9066, V3.Lp_chr1_0G9078, V3.Lp_chr1_0G9084, V3.Lp_chr2_0G11320, V3.Lp_chr2_0G11394, V3.Lp_chr2_0G11402, V3.Lp_chr2_0G14428, V3.Lp_chr2_0G15394, V3.Lp_chr2_0G15708, V3.Lp_chr2_0G15714, V3.Lp_chr2_0G15742,
V3.Lp_chr2_0G17850, V3.Lp_chr2_0G19164, V3.Lp_chr2_0G19240, V3.Lp_chr2_0G20496, V3.Lp_chr2_0G23530, V3.Lp_chr2_0G23536, V3.Lp_chr2_0G23552, V3.Lp_chr2_0G2528, V3.Lp_chr2_0G3004, V3.Lp_chr2_0G3412, V3.Lp_chr2_0G7190, V3.Lp_chr2_0G7426, V3.Lp_chr2_0G9126, V3.Lp_chr3_0G11020, V3.Lp_chr3_0G11750, V3.Lp_chr3_0G13232, V3.Lp_chr3_0G13242, V3.Lp_chr3_0G17612, V3.Lp_chr3_0G1862, V3.Lp_chr3_0G18670, V3.Lp_chr3_0G1872, V3.Lp_chr3_0G1880, V3.Lp_chr3_0G19686, V3.Lp_chr3_0G20148, V3.Lp_chr3_0G21140,
V3.Lp_chr3_0G21740, V3.Lp_chr3_0G21742, V3.Lp_chr3_0G21744, V3.Lp_chr3_0G23012, V3.Lp_chr3_0G23018, V3.Lp_chr3_0G23036, V3.Lp_chr3_0G23494, V3.Lp_chr3_0G23860, V3.Lp_chr3_0G23864, V3.Lp_chr3_0G23866, V3.Lp_chr3_0G23890, V3.Lp_chr3_0G23948, V3.Lp_chr3_0G23952, V3.Lp_chr3_0G23956, V3.Lp_chr3_0G23970, V3.Lp_chr3_0G23982, V3.Lp_chr3_0G23990, V3.Lp_chr3_0G23992, V3.Lp_chr3_0G24026, V3.Lp_chr3_0G24058, V3.Lp_chr3_0G24066, V3.Lp_chr3_0G24094, V3.Lp_chr3_0G5906, V3.Lp_chr3_0G9860, V3.Lp_chr3_0G9956,
V3.Lp_chr4_0G10280, V3.Lp_chr4_0G10460, V3.Lp_chr4_0G10466, V3.Lp_chr4_0G13478, V3.Lp_chr4_0G14050, V3.Lp_chr4_0G15248, V3.Lp_chr4_0G15396, V3.Lp_chr4_0G17908, V3.Lp_chr4_0G18186, V3.Lp_chr4_0G18742, V3.Lp_chr4_0G19000, V3.Lp_chr4_0G1922, V3.Lp_chr4_0G1954, V3.Lp_chr4_0G20400, V3.Lp_chr4_0G22440, V3.Lp_chr4_0G22710, V3.Lp_chr4_0G22730, V3.Lp_chr4_0G22770, V3.Lp_chr4_0G23022, V3.Lp_chr4_0G23366, V3.Lp_chr4_0G26208, V3.Lp_chr4_0G26756, V3.Lp_chr4_0G27552, V3.Lp_chr4_0G29690, V3.Lp_chr4_0G29854,
V3.Lp_chr4_0G4188, V3.Lp_chr4_0G5356, V3.Lp_chr4_0G5366, V3.Lp_chr4_0G5378, V3.Lp_chr4_0G5386, V3.Lp_chr4_0G5388, V3.Lp_chr4_0G5430, V3.Lp_chr4_0G6532, V3.Lp_chr4_0G7332, V3.Lp_chr4_0G7334, V3.Lp_chr4_0G7340, V3.Lp_chr4_0G7362, V3.Lp_chr4_0G7536, V3.Lp_chr4_0G8378, V3.Lp_chr4_0G8592, V3.Lp_chr5_0G10586, V3.Lp_chr5_0G10664, V3.Lp_chr5_0G15412, V3.Lp_chr5_0G15932, V3.Lp_chr5_0G16408, V3.Lp_chr5_0G16416, V3.Lp_chr5_0G16418, V3.Lp_chr5_0G16424, V3.Lp_chr5_0G17340, V3.Lp_chr5_0G17352,
V3.Lp_chr5_0G424, V3.Lp_chr5_0G4370, V3.Lp_chr5_0G5912, V3.Lp_chr5_0G8878, V3.Lp_chr5_0G8906, V3.Lp_chr6_0G1100, V3.Lp_chr6_0G1108, V3.Lp_chr6_0G14758, V3.Lp_chr6_0G15828, V3.Lp_chr6_0G17202, V3.Lp_chr6_0G17692, V3.Lp_chr6_0G2642, V3.Lp_chr6_0G2658, V3.Lp_chr6_0G3858, V3.Lp_chr6_0G6202, V3.Lp_chr6_0G6422, V3.Lp_chr6_0G948, V3.Lp_chr7_0.1G10092, V3.Lp_chr7_0.1G10094, V3.Lp_chr7_0.1G11098, V3.Lp_chr7_0.1G11282, V3.Lp_chr7_0.1G11284, V3.Lp_chr7_0.1G11534, V3.Lp_chr7_0.1G12540, V3.Lp_chr7_0.1G130,
V3.Lp_chr7_0.1G3154, V3.Lp_chr7_0.1G3676, V3.Lp_chr7_0.1G3974, V3.Lp_chr7_0.1G404, V3.Lp_chr7_0.1G4324, V3.Lp_chr7_0.1G5800, V3.Lp_chr7_0.1G7374, V3.Lp_chr7_0.1G7494, V3.Lp_chr7_0.1G7884, V3.Lp_chr7_0.1G7996, V3.Lp_chr7_0.1G8762, V3.Lp_chr7_0.1G9734, V3.Lp_scaffold_3229G2, V3.Lp_scaffold_633G106, V3.Lp_scaffold_6531G2, V3.Lp_scaffold_8120G4

Hydrolase acting on peptide bond (36):
V3.Lp_chr3_0G7230, V3.Lp_chr4_0G28664, V3.Lp_chr2_0G1882, V3.Lp_chr3_0G7322, V3.Lp_chr5_0G15826, V3.Lp_chr6_0G1412, V3.Lp_chr2_0G24644, V3.Lp_chr5_0G18626, V3.Lp_chr1_0G10968, V3.Lp_chr1_0G900, V3.Lp_chr4_0G17388, V3.Lp_chr5_0G18196, V3.Lp_chr1_0G17246, V3.Lp_chr4_0G7688, V3.Lp_chr3_0G22120, V3.Lp_chr6_0G16202, V3.Lp_chr3_0G12400, V3.Lp_chr2_0G18806, V3.Lp_chr5_0G15800, V3.Lp_chr4_0G7690, V3.Lp_chr4_0G6702, V3.Lp_chr1_0G11734, V3.Lp_chr4_0G1626, V3.Lp_chr4_0G8184, V3.Lp_chr2_0G19182,
V3.Lp_chr5_0G15828, V3.Lp_chr6_0G14974, V3.Lp_chr3_0G13124, V3.Lp_chr6_0G8788, V3.Lp_chr3_0G3010, V3.Lp_chr1_0G10090, V3.Lp_chr4_0G6324, V3.Lp_chr3_0G7224, V3.Lp_scaffold_636G44, V3.Lp_chr3_0G12430, V3.Lp_chr7_0.1G4266

Hydrolase acting on carbon-nitrogen bond, other than peptide bond (2):
V3.Lp_chr7_0.1G1918, V3.Lp_chr7_0.1G3732

Hydrolase acting on acid anhydride (23):
V3.Lp_chr2_0G82, V3.Lp_chr2_0G21834, V3.Lp_chr1_0G14914, V3.Lp_chr6_0G10712, V3.Lp_chr2_0G17948, V3.Lp_chr4_0G12740, V3.Lp_chr5_0G8630, V3.Lp_chr5_0G18758, V3.Lp_chr4_0G10230, V3.Lp_chr6_0G20264, V3.Lp_chr6_0G15842, V3.Lp_chr7_0.1G11420, V3.Lp_chr3_0G16922, V3.Lp_chr1_0G5188, V3.Lp_chr7_0.1G504, V3.Lp_chr7_0.1G2754, V3.Lp_chr2_0G3098, V3.Lp_chr4_0G21248, V3.Lp_chr1_0G8034, V3.Lp_chr7_0.1G4578, V3.Lp_chr7_0.1G818, V3.Lp_chr2_0G14120, V3.Lp_chr1_0G5166

MapMan bin: Enzyme classification > EC_3 hydrolases
Identifier: 50.3
Parent bin: Enzyme classification
Child terms with annotated genes: Enzyme classification > EC_3 hydrolases > EC_3.1 hydrolase acting on ester bond (16); Enzyme classification > EC_3 hydrolases > EC_3.2 glycosylase (166); Enzyme classification > EC_3 hydrolases > EC_3.4 hydrolase acting on peptide bond (peptidase) (36); Enzyme classification > EC_3 hydrolases > EC_3.5 hydrolase acting on carbon-nitrogen bond, other than peptide bond (2); Enzyme classification > EC_3 hydrolases > EC_3.6 hydrolase acting on acid anhydride (23)
